(1,4)-β-D-xylan degradation

Organism: Kalanchoe laxiflora
Source: KlaxifloraCyc enzyme list, placed on PMN pathways by enzyme name (computationally predicted pathway/genome database)

Identifier: PWY-6717
Pathway class: Glycan Degradation; Xylan Degradation
Evidence in the reference record: computational

Summary (from the reference record of this pathway):
Xylan is found in the cell walls of plants and some green and red algae, and is the major constituent of hemicellulose. By far the more common type of xylan is a (1→4)-β-D-xylan, a linear polymer of β-D-xylopyranose residues linked by (1→4) glycosidic bonds. This polysaccharide backbone is often decorated by additional sugars, forming complex polymers such as arabinoxylan and glucuronoxylan. Arabinoxylans have been identified in wheat, rye, barley, oat, rice, sorghum, as well as in some other plants: pangola grass, bamboo shoots and rye grass. Glucuronoxylans and glucuronoarabinoxylans are located mainly in the secondary wall and function as an adhesive by forming covalent and non-covalent bonds with lignin, cellulose and other polymers essential to the integrity of the cell wall. Angiosperm (hardwood) glucuronoxylans also have a high rate of substitution (70–80%) by acetyl groups, at position 2 and/or 3 of the β-D-xylopyranosyl The degradation of cell wall is immensely important in industrial production as a supplement in animal feed, food and beverages, textiles, bleaching and production of biofuels. The main enzymes involved in xylan degradation are the xylanases. These enzymes are produced mainly by microorganisms that break down plant cell walls, but are also present in marine algae, protozoans, crustaceans, insects, snails and seeds of land plants [PMID 9118232]. The principle source of xylanases for the industry are filamentous fungi, since they secrete these enzymes into the medium and their xylanase levels are very high [PMID 15944805]. In recent years there has been a focus on xylanases from extremophiles that can withstand high temperatures and extreme pH found during industrial processes [PMID 21120468]. Due to the complex structure of xylan polymers, degradation requires a number of different types of enzymes working in tandem. These include endoxylanases (EC 3.2.1.8, endo-1,4-β-xylanase; EC 3.2.1.136, glucuronoarabinoxylan endo-1,4-β-xylanase), β-xylosidases (EC 3.2.1.156, oligosaccharide reducing-end xylanase; EC 3.2.1.37, xylan 1,4-β-xylosidase), ferulate esterases (EC 3.1.1.73), acetylxylan esterases (EC 3.1.1.72), α-glucuronidases (EC 3.2.1.139), arabinases (EC 3.2.1.99 and arabinofuranosidases (EC 3.2.1.55).

Reactions in order:
1. a (1→4)-β-D-xylan + n H2O => n (1->4)-β-D-xylan oligosaccharide (EC 3.2.1.8; 3.2.1.8-RXN)
   enzyme: endo-1,4-beta-xylanase, encoded by Kalax.0560s0010, Kalax.0054s0098, Kalax.1206s0005, Kalax.0003s0005, Kalax.1345s0006, Kalax.0015s0147, Kalax.0925s0016, Kalax.0785s0033
2. a (1->4)-β-D-xylan oligosaccharide + n H2O => n β-D-xylopyranose (EC 3.2.1.37; 3.2.1.37-RXN)
   no enzyme is linked to this step in the database

Genes (8): Kalax.0560s0010, Kalax.0054s0098, Kalax.1206s0005, Kalax.0003s0005, Kalax.1345s0006, Kalax.0015s0147, Kalax.0925s0016, Kalax.0785s0033
